A KEGG organism pathway
Organism: Arthrobacter jinronghuae (Prokaryotes > Bacteria > Actinomycetota > Arthrobacter)
Derived from the reference map by orthology, which does not show that the pathway is active here.
Only part of this genome's gene assignments is listed here.

[Reactions]
* 5-Aminopentanoate <=> 5-Oxopentanoate. 5-Aminopentanoate + 2-Oxoglutarate <=> 5-Oxopentanoate + L-Glutamate (R02274, EC 2.6.1.48). Catalysed by 4-aminobutyrate aminotransferase / (S)-3-amino-2-methylpropionate transaminase / 5-aminovalerate transaminase: gabT (N2K98_13915).
* 5-Oxopentanoate <=> Glutarate. 5-Oxopentanoate + NAD+ + H2O <=> Glutarate + NADH + H+ (R02401, EC 1.2.1.20). Catalysed by succinate-semialdehyde dehydrogenase / glutarate-semialdehyde dehydrogenase: N2K98_04610, N2K98_15440.
* Glutaryl-CoA => Crotonoyl-CoA. Glutaryl-CoA + Electron-transferring flavoprotein <=> Crotonoyl-CoA + Reduced electron-transferring flavoprotein + CO2 (R02488, EC 1.3.8.6). Catalysed by glutaryl-CoA dehydrogenase: N2K98_01680, N2K98_03575, N2K98_05790, N2K98_08440, N2K98_11985, N2K98_16870.
* Crotonoyl-CoA => (S)-3-Hydroxybutanoyl-CoA. (S)-3-Hydroxybutanoyl-CoA <=> Crotonoyl-CoA + H2O (R03026, EC 4.2.1.17). Catalysed by enoyl-CoA hydratase: N2K98_11975.
* Acetoacetyl-CoA => Acetyl-CoA. 2 Acetyl-CoA <=> CoA + Acetoacetyl-CoA (R00238, EC 2.3.1.9). Catalysed by acetyl-CoA C-acetyltransferase: N2K98_07465, N2K98_09175, N2K98_13490, N2K98_15080.
* Enzyme N6-(dihydrolipoyl)lysine => Enzyme N6-(lipoyl)lysine. Enzyme N6-(dihydrolipoyl)lysine + NAD+ <=> Enzyme N6-(lipoyl)lysine + NADH + H+ (R07618, EC 1.8.1.4). Catalysed by dihydrolipoyl dehydrogenase: lpdA (N2K98_07105), lpdA (N2K98_08650).
* 4-Trimethylammoniobutanal => 4-Trimethylammoniobutanoate. 4-Trimethylammoniobutanal + NAD+ + H2O <=> 4-Trimethylammoniobutanoate + NADH + H+ (R03283, EC 1.2.1.3). Catalysed by aldehyde dehydrogenase (NAD+): N2K98_00340.

Name of this pathway: Lysine degradation - Arthrobacter jinronghuae
KEGG pathway ajr00310
Class: Metabolism > Amino acid metabolism
